AMP biosynthesis via de novo pathway in Anabaenopsis elenkinii CCIBt3563

Class: Purine metabolism. Proteins placed by automatic annotation (unreviewed entries).

Sub-pathway: AMP from IMP
Step 1 of 2: adenylosuccinate synthase (EC 6.3.4.4). Genes: purA (IM676_06735, A0A7S6RFN7)
  IMP + L-aspartate + GTP = N(6)-(1,2-dicarboxyethyl)-AMP + GDP + phosphate + 2 H(+) [RHEA:15753]
Step 2 of 2: adenylosuccinate lyase (EC 4.3.2.2). Genes: IM676_11390 (A0A7U3NL93)
  N(6)-(1,2-dicarboxyethyl)-AMP = fumarate + AMP [RHEA:16853]
  (2S)-2-[5-amino-1-(5-phospho-beta-D-ribosyl)imidazole-4-carboxamido]succinate = 5-amino-1-(5-phospho-beta-D-ribosyl)imidazole-4-carboxamide + fumarate [RHEA:23920]
